EMBL GEMs Belliella pelovolcani DSM 46698: Amino Acid Metabolism
Organism: Belliella pelovolcani DSM 46698
4 reactions and 4 genes.
The model file names no subsystems; reactions are grouped by the subsystem or pathway that their identifiers have in BiGG, VMH, KEGG or MetaCyc, so a group may be only a fragment of its pathway.

- L-Alanine + H2O + NAD+ => H+ + NADH + Ammonium + Pyruvate in the cytosol. L-alanine dehydrogenase (EC 1.4.1.1), encoded by WP_076499087.1.
- L-Glutamate 5-semialdehyde + H2O + NAD+ => L-Glutamate + 2 H+ + NADH in the cytosol. PUTA3 (EC 1.2.1.88), encoded by WP_076499449.1.
- N2-Acetyl-L-ornithine + L-Glutamate <=> N-Acetyl-L-glutamate + Ornithine in the cytosol. Ornithine transacetylase (EC 2.3.1.35), encoded by WP_076497966.1 or WP_076502564.1.
- L-Homoserine + O-Phospho-L-serine => O-Phospho-L-homoserine + L-Serine in the cytosol. Phosphoserine:homoserine phosphotransferase, no gene assigned.